A KEGG organism pathway
Organism: Streptomyces tendae (Prokaryotes > Bacteria > Actinomycetota > Streptomyces)
Derived from the reference map by orthology, which does not show that the pathway is active here.
Only part of this genome's gene assignments is listed here.

Reactions
Perillyl aldehyde => Perillic acid. Perillyl aldehyde + H2O + NAD+ <=> Perillic acid + NADH + H+ (R06366, EC 1.2.1.3). Catalysed by aldehyde dehydrogenase (NAD+): F3L20_01750, F3L20_04395, F3L20_09300, F3L20_32185, F3L20_33550.

This pathway is Limonene and pinene degradation - Streptomyces tendae.
KEGG pathway stee00903
Class: Metabolism > Metabolism of terpenoids and polyketides
